One subsystem of Kluyveromyces_marxianus (Yeast-Species-GEMs, models), a genome-scale metabolic model of Kluyveromyces marxianus: 10 reactions and 11 genes.

1. 3,4-dihydroxy-2-butanone-4-phosphate synthase, EC 4.1.99.12
   D-ribulose 5-phosphate -> 2-hydroxy-3-oxobutyl phosphate + formate + H+  (cytoplasm)
   Genes: RIB3

2. riboflavin synthase, EC 2.5.1.78
   2-hydroxy-3-oxobutyl phosphate + 5-amino-6-(D-ribitylamino)uracil -> 6,7-dimethyl-8-(1-D-ribityl)lumazine + 2 H2O + phosphate  (cytoplasm)
   Genes: RIB4

3. riboflavin synthase, EC 2.5.1.9
   2 6,7-dimethyl-8-(1-D-ribityl)lumazine -> 5-amino-6-(D-ribitylamino)uracil + riboflavin  (cytoplasm)
   Genes: RIB5

4. acid phosphatase (secreted), EC 3.1.3.2
   FMN + H2O -> phosphate + riboflavin  (extracellular)
   Genes: PHO5 or PHO11 or PHO3 or PHO12

5. FMN adenylyltransferase, EC 2.7.7.2
   ATP + FMN + H+ -> diphosphate + FAD  (cytoplasm)
   Genes: FAD1

6. GTP cyclohydrolase II, EC 3.5.4.25
   GTP + 3 H2O -> 2,5-diamino-4-hydroxy-6-(5-phosphoribosylamino)pyrimidine + diphosphate + formate + 2 H+  (cytoplasm)
   Genes: RIB1

7. 2,5-diamino-6-ribosylamino-4(3H)-pyrimidinone 5'-phosphate reductase (NADPH), EC 1.1.1.302
   2,5-diamino-4-hydroxy-6-(5-phosphoribosylamino)pyrimidine + H+ + NADPH -> 2,5-diamino-6-(5-phosphono)ribitylamino-4(3H)-pyrimidinone + NADP(+)  (cytoplasm)
   Genes: RIB7

8. 2,5-diamino-6-ribitylamino-4(3H)-pyrimidinone 5'-phosphate deaminase, EC 3.5.4.26, 5.4.99.28
   2,5-diamino-6-(5-phosphono)ribitylamino-4(3H)-pyrimidinone + H+ + H2O -> 5-amino-6-(5-phosphoribitylamino)uracil + ammonium  (cytoplasm)
   Genes: RIB2

9. thiamin diphosphatase, EC 3.1.3.2
   2 H2O + TDP -> H+ + 2 phosphate + thiamine  (extracellular)
   Genes: PHO3

10. thiamin phosphatase, EC 3.1.3.2
   H2O + TMP -> phosphate + thiamine  (extracellular)
   Genes: PHO3

Subsystem: Riboflavin metabolism